Upstream protein: Tacr1
Organism: Rattus norvegicus (translated from human by orthology)
Modification: phosphorylation
Evidence: text mining, prediction, high-throughput screens or automatic expansion of pathway diagrams; not curated as such by hand; the effect may be indirect
Protein name: Substance-P receptor

Proteins and sites reported downstream:
1. Src: Tyr419 [REACH; PMID 26114632]